Pathway: Ribosome - Paradevosia tibetensis
KEGG pathway yti03010
Organism: Paradevosia tibetensis (Prokaryotes > Bacteria > Alphaproteobacteria > Paradevosia)
Projected from a reference pathway through KEGG orthologs, so not all of it need apply to this organism.
Class: Genetic Information Processing > Translation

Genes
FNA67_00825: 30S ribosomal protein S1 [K02945]
rpsB (FNA67_10040): 30S ribosomal protein S2 [K02967]
rpsC (FNA67_13310): 30S ribosomal protein S3 [K02982]
rpsD (FNA67_13925): 30S ribosomal protein S4 [K02986]
FNA67_13255: 30S ribosomal protein S5 [K02988]
FNA67_08685: 30S ribosomal protein S6 [K02990]
rpsG (FNA67_13360): 30S ribosomal protein S7 [K02992]
rpsH (FNA67_13270): 30S ribosomal protein S8 [K02994]
rpsI (FNA67_09840): 30S ribosomal protein S9 [K02996]
rpsJ (FNA67_13345): 30S ribosomal protein S10 [K02946]
rpsK (FNA67_13225): 30S ribosomal protein S11 [K02948]
FNA67_13365: 30S ribosomal protein S12 [K02950]
rpsM (FNA67_13230): 30S ribosomal protein S13 [K02952]
rpsN (FNA67_13275): 30S ribosomal protein S14 [K02954]
rpsO (FNA67_21660): 30S ribosomal protein S15 [K02956]
rpsP (FNA67_19785): 30S ribosomal protein S16 [K02959]
rpsQ (FNA67_13295): 30S ribosomal protein S17 [K02961]
rpsR (FNA67_08680): 30S ribosomal protein S18 [K02963]
rpsS (FNA67_13320): 30S ribosomal protein S19 [K02965]
FNA67_21765: 30S ribosomal protein S20 [K02968]
rpsU (FNA67_18135): 30S ribosomal protein S21 [K02970]
rpsU (FNA67_14505): 30S ribosomal protein S21 [K02970]
FNA67_13400: 50S ribosomal protein L1 [K02863]
rplB (FNA67_13325): 50S ribosomal protein L2 [K02886]
FNA67_13340: 50S ribosomal protein L3 [K02906]
rplD (FNA67_13335): 50S ribosomal protein L4 [K02926]
rplE (FNA67_13280): 50S ribosomal protein L5 [K02931]
FNA67_13265: 50S ribosomal protein L6 [K02933]
FNA67_13390: 50S ribosomal protein L7/L12 [K02935]
FNA67_08675: 50S ribosomal protein L9 [K02939]
FNA67_13395: 50S ribosomal protein L10 [K02864]
rplK (FNA67_13405): 50S ribosomal protein L11 [K02867]
rplM (FNA67_09835): 50S ribosomal protein L13 [K02871]
rplN (FNA67_13290): 50S ribosomal protein L14 [K02874]
FNA67_13245: 50S ribosomal protein L15 [K02876]
rplP (FNA67_13305): 50S ribosomal protein L16 [K02878]
FNA67_13215: 50S ribosomal protein L17 [K02879]
FNA67_13260: 50S ribosomal protein L18 [K02881]
FNA67_19755: 50S ribosomal protein L19 [K02884]
rplT (FNA67_00945): 50S ribosomal protein L20 [K02887]
rplU (FNA67_19685): 50S ribosomal protein L21 [K02888]
FNA67_13315: 50S ribosomal protein L22 [K02890]
FNA67_13330: 50S ribosomal protein L23 [K02892]
FNA67_13285: 50S ribosomal protein L24 [K02895]
FNA67_16035: 50S ribosomal protein L25/general stress protein Ctc [K02897]
FNA67_19690: 50S ribosomal protein L27 [K02899]
FNA67_19115: 50S ribosomal protein L28 [K02902]
FNA67_13300: 50S ribosomal protein L29 [K02904]
rpmD (FNA67_13250): 50S ribosomal protein L30 [K02907]
FNA67_18080: 50S ribosomal protein L31 [K02909]
FNA67_20280: 50S ribosomal protein L32 [K02911]
rpmG (FNA67_12970): 50S ribosomal protein L33 [K02913]
rpmH (FNA67_02780): 50S ribosomal protein L34 [K02914]
rpmI (FNA67_00950): 50S ribosomal protein L35 [K02916]
FNA67_18215: 50S ribosomal protein L36 [K02919]
FNA67_16930: 16S ribosomal RNA [K01977]
FNA67_18915: 16S ribosomal RNA [K01977]
FNA67_16915: 23S ribosomal RNA [K01980]
FNA67_18900: 23S ribosomal RNA [K01980]
rrf (FNA67_16910): 5S ribosomal RNA [K01985]
rrf (FNA67_18895): 5S ribosomal RNA [K01985]
